Valine, leucine and isoleucine biosynthesis in unclassified Acidaminococcaceae (metagenomic species pangenome msp_0119)
Subsystem of Gut microbiome atlas model msp_0119, a genome-scale metabolic model of unclassified Acidaminococcaceae (metagenomic species pangenome msp_0119). It holds 12 reactions.
The model file names no subsystems; reactions are grouped by the subsystem or pathway that their identifiers have in BiGG, VMH, KEGG or MetaCyc, so a group may be only a fragment of its pathway.

1. rxn00735, EC 1.1.1.85
   NADH + CO2 + 2-Oxobutyrate ⇌ NAD + D-erythro-3-Methylmalate  (cytosol)

2. rxn02751
   H2O + Citraconate ⇌ D-erythro-3-Methylmalate  (cytosol)

3. 3-Carboxy-3-hydroxy-4-methylpentanoate 3-methyl-2-oxobutanoate-lyase (rxn00902), EC 2.3.3.13, 4.1.3.12
   H2O + Acetyl-CoA + 3-Methyl-2-oxobutanoate → CoA + H+ + 2-Isopropylmalate  (cytosol)

4. 2-Isopropylmalate hydro-lyase (rxn02789), EC 4.2.1.33
   2-Isopropylmalate ⇌ H2O + 2-Isopropylmaleate  (cytosol)

5. 3-Isopropylmalate hydro-lyase (rxn02811), EC 4.2.1.33
   3-Isopropylmalate ⇌ H2O + 2-Isopropylmaleate  (cytosol)

6. (R)-2-Methylmalate hydro-lyase (rxn02749), EC 4.2.1.35
   D-Citramalate ⇌ H2O + Citraconate  (cytosol)

7. 3-Isopropylmalate:NAD+ oxidoreductase (rxn03062), EC 1.1.1.85
   NAD + 3-Isopropylmalate ⇌ NADH + H+ + 2-isopropyl-3-oxosuccinate  (cytosol)

8. (R)-2,3-Dihydroxy-3-methylbutanoate:NADP+ oxidoreductase (rxn03068), EC 1.1.1.86
   NADPH + H+ + 2-Oxo-3-hydroxyisovalerate → NADP + 2,3-Dihydroxy-isovalerate  (cytosol)

9. 2-aceto-2-hydroxybutanoate synthase (rxn08043), EC 4.1.3.18
   Pyruvate + H+ + 2-Oxobutyrate → CO2 + 2-Aceto-2-hydroxybutanoate  (cytosol)

10. (S)-2-Aceto-2-hydroxybutanoate:NADP+ oxidoreductase (isomerizing) (rxn03436), EC 1.1.1.86, 5.4.99.3
   2-Aceto-2-hydroxybutanoate ⇌ (R)-3-Hydroxy-3-methyl-2-oxopentanoate  (cytosol)

11. (R)-2,3-Dihydroxy-3-methylpentanoate:NADP+ oxidoreductase (rxn03435), EC 1.1.1.86
   NADPH + H+ + (R)-3-Hydroxy-3-methyl-2-oxopentanoate → NADP + 2,3-Dihydroxy-3-methylvalerate  (cytosol)

12. (R)-2,3-Dihydroxy-3-methylpentanoate hydro-lyase (rxn03437), EC 4.2.1.9
   2,3-Dihydroxy-3-methylvalerate → H2O + 3MOP  (cytosol)